Cysteine Metabolism in Paenibacillus borealis DSM 13188
Subsystem of EMBL GEMs Paenibacillus borealis DSM 13188, a genome-scale metabolic model of Paenibacillus borealis DSM 13188. It holds 13 reactions and 16 genes.
The model file names no subsystems; reactions are grouped by the subsystem or pathway that their identifiers have in BiGG, VMH, KEGG or MetaCyc, so a group may be only a fragment of its pathway.

- Cys-Gly + H2O => L-Cysteine + Glycine in the cytosol. Alanyl aminopeptidase (cys-gly) (EC 3.4.13.18), encoded by WP_042215885.1 or WP_042216933.1 or WP_099052447.1.
- O-Acetyl-L-serine + Reduced thioredoxin + Thiosulfate <=> Acetate + L-Cysteine + H+ + Sulfite + Oxidized thioredoxin in the cytosol. Cysteine synthase  Thiosulfate (EC 2.5.1.47, 2.5.1.49, 4.2.99.8), encoded by WP_042209950.1.
- L-Cysteine + H2O => Hydrogen sulfide + Ammonium + Pyruvate in the cytosol. Cysteine Desulfhydrase (EC 4.4.1.8), encoded by WP_042211574.1.
- O-Acetyl-L-serine + Hydrogen sulfide => Acetate + L-Cysteine + H+ in the cytosol. Cysteine synthase (EC 2.5.1.65), encoded by WP_042209950.1 or WP_042212636.1 or WP_042214623.1 or WP_081972367.1.
- L-Cysteine => L-Alanine + Sulfur in the cytosol. Cysteine desulfurase, encoded by WP_042216933.1.
- 2-Oxoglutarate + L-Cysteine <=> L-Glutamate + Mercaptopyruvate in the cytosol. Cysteine transaminase (EC 2.6.1.3), encoded by WP_081972120.1.
- O-Acetyl-L-serine + Hydrogen sulfide => Acetate + L-Cysteine in the cytosol. Cysteine synthase (EC 2.5.1.47, 2.5.1.65), encoded by WP_042209950.1.
- ATP + GTP + H2O + Sulfate => Adenosine 5'-phosphosulfate + GDP + Phosphate + Diphosphate in the cytosol. Sulfate adenyltransferase (EC 2.7.7.4), encoded by WP_039298612.1.
- Adenosine 5'-phosphosulfate + ATP => ADP + H+ + 3'-Phosphoadenylyl sulfate in the cytosol. Adenylyl-sulfate kinase (EC 2.7.1.25), encoded by WP_042210884.1 or WP_042217121.1.
- 3'-Phosphoadenylyl sulfate + Reduced thioredoxin => 2 H+ + Adenosine 3',5'-bisphosphate + Sulfite + Oxidized thioredoxin in the cytosol. Phosphoadenylyl-sulfate reductase (thioredoxin) (EC 1.8.4.8), encoded by WP_039306971.1 or WP_042217860.1.
- H2O + Adenosine 3',5'-bisphosphate => AMP + Phosphate in the cytosol. 3',5'-bisphosphate nucleotidase (EC 3.1.3.7), no gene assigned.
- Acetyl-CoA + L-Serine <=> O-Acetyl-L-serine + CoA in the cytosol. Serine O-acetyltransferase (EC 2.3.1.30), encoded by WP_042217923.1.
- O-Acetyl-L-serine + Thiosulfate => Acetate + S-Sulfo-L-cysteine in the cytosol. O-acetyl-L-serine sulfhydrylase (EC 2.5.1.47), encoded by WP_042209950.1 or WP_042211574.1 or WP_042214893.1.